Biosynthesis of unsaturated fatty acids - Flavobacterium album
KEGG pathway falb01040
Organism: Flavobacterium album (Prokaryotes > Bacteria > Bacteroidota > Flavobacterium)
Projected from a reference pathway through KEGG orthologs, so not all of it need apply to this organism.
Class: Metabolism > Lipid metabolism

Reactions
  (6Z,9Z,12Z,15Z,18Z,21Z)-Tetracosahexaenoyl-CoA => (2E,6Z,9Z,12Z,15Z,18Z,21Z)-Tetracosaheptaenoyl-CoA. (6Z,9Z,12Z,15Z,18Z,21Z)-Tetracosahexaenoyl-CoA + Oxygen <=> (2E,6Z,9Z,12Z,15Z,18Z,21Z)-Tetracosaheptaenoyl-CoA + Hydrogen peroxide (R07934, EC 1.3.3.6). Catalysed by acyl-CoA oxidase: HYN59_13240.
  (6Z,9Z,12Z,15Z,18Z)-Tetracosapentaenoyl-CoA => (2E,6Z,9Z,12Z,15Z,18Z)-Tetracosahexaenoyl-CoA. (6Z,9Z,12Z,15Z,18Z)-Tetracosapentaenoyl-CoA + Oxygen <=> (2E,6Z,9Z,12Z,15Z,18Z)-Tetracosahexaenoyl-CoA + Hydrogen peroxide (R07950, EC 1.3.3.6). Catalysed by acyl-CoA oxidase: HYN59_13240.
  Palmitoyl-CoA => Hexadecanoic acid. Palmitoyl-CoA + H2O <=> CoA + Hexadecanoic acid (R01274, EC 3.1.2.-). Catalysed by acyl-CoA thioesterase: HYN59_13510.
  Octadecanoyl-[acyl-carrier protein] => Oleoyl-[acyl-carrier protein]. Octadecanoyl-[acyl-carrier protein] + 2 Reduced ferredoxin + Oxygen + 2 H+ <=> Oleoyl-[acyl-carrier protein] + 2 Oxidized ferredoxin + 2 H2O (R03370, EC 1.14.19.2). Catalysed by acyl-[acyl-carrier protein] desaturase: HYN59_05145.
